One subsystem of EMBL GEMs Leptotrichia trevisanii DSM 22070, a genome-scale metabolic model of Leptotrichia trevisanii DSM 22070: 82 reactions and 23 genes.
The model file names no subsystems; reactions are grouped by the subsystem or pathway that their identifiers have in BiGG, VMH, KEGG or MetaCyc, so a group may be only a fragment of its pathway.

1. 1,2 diacylglycerol transport via flipping (periplasm to cytoplasm, n-C12:0)
   1,2-Diacyl-sn-glycerol (didodecanoyl, n-C12:0) [periplasm] => 1,2-Diacyl-sn-glycerol (didodecanoyl, n-C12:0) [cytosol]

2. 1,2 diacylglycerol transport via flipping (periplasm to cytoplasm, n-C14:0)
   1,2-Diacyl-sn-glycerol (ditetradecanoyl, n-C14:0) [periplasm] => 1,2-Diacyl-sn-glycerol (ditetradecanoyl, n-C14:0) [cytosol]

3. 1,2 diacylglycerol transport via flipping (periplasm to cytoplasm, n-C14:1)
   1,2-Diacyl-sn-glycerol (ditetradec-7-enoyl, n-C14:1) [periplasm] => 1,2-Diacyl-sn-glycerol (ditetradec-7-enoyl, n-C14:1) [cytosol]

4. 1,2 diacylglycerol transport via flipping (periplasm to cytoplasm, n-C16:0)
   1,2-Diacyl-sn-glycerol (dihexadecanoyl, n-C16:0) [periplasm] => 1,2-Diacyl-sn-glycerol (dihexadecanoyl, n-C16:0) [cytosol]

5. 1,2 diacylglycerol transport via flipping (periplasm to cytoplasm, n-C16:1)
   1,2-Diacyl-sn-glycerol (dihexadec-9-enoyl, n-C16:1) [periplasm] => 1,2-Diacyl-sn-glycerol (dihexadec-9-enoyl, n-C16:1) [cytosol]

6. 1,2 diacylglycerol transport via flipping (periplasm to cytoplasm, n-C18:0)
   1,2-Diacyl-sn-glycerol (dioctadecanoyl, n-C18:0) [periplasm] => 1,2-Diacyl-sn-glycerol (dioctadecanoyl, n-C18:0) [cytosol]

7. 1,2 diacylglycerol transport via flipping (periplasm to cytoplasm, n-C18:1)
   1,2-Diacyl-sn-glycerol (dioctadec-11-enoyl, n-C18:1) [periplasm] => 1,2-Diacyl-sn-glycerol (dioctadec-11-enoyl, n-C18:1) [cytosol]

8. 1,4-alpha-D-glucan transport via ABC system (periplasm)
   ATP [cytosol] + H2O [cytosol] + 1,4-alpha-D-glucan [periplasm] => 1,4-alpha-D-glucan [cytosol] + ADP [cytosol] + H+ [cytosol] + Phosphate [cytosol]

9. 2-Acyl-sn-glycero-3-phosphoethanolamine (n-C12:0) transporter via facilitated diffusion (periplasm)
   2-Acyl-sn-glycero-3-phosphoethanolamine (n-C12:0) [periplasm] => 2-Acyl-sn-glycero-3-phosphoethanolamine (n-C12:0) [cytosol]

10. 2-Acyl-sn-glycero-3-phosphoethanolamine (n-C14:0) transporter via facilitated diffusion (periplasm)
   2-Acyl-sn-glycero-3-phosphoethanolamine (n-C14:0) [periplasm] => 2-Acyl-sn-glycero-3-phosphoethanolamine (n-C14:0) [cytosol]

11. 2-Acyl-sn-glycero-3-phosphoethanolamine (n-C14:1) transporter via facilitated diffusion (periplasm)
   2-Acyl-sn-glycero-3-phosphoethanolamine (n-C14:1) [periplasm] => 2-Acyl-sn-glycero-3-phosphoethanolamine (n-C14:1) [cytosol]

12. 2-Acyl-sn-glycero-3-phosphoethanolamine (n-C16:0) transporter via facilitated diffusion (periplasm)
   2-Acyl-sn-glycero-3-phosphoethanolamine (n-C16:0) [periplasm] => 2-Acyl-sn-glycero-3-phosphoethanolamine (n-C16:0) [cytosol]

13. 2-Acyl-sn-glycero-3-phosphoethanolamine (n-C16:1) transporter via facilitated diffusion (periplasm)
   2-Acyl-sn-glycero-3-phosphoethanolamine (n-C16:1) [periplasm] => 2-Acyl-sn-glycero-3-phosphoethanolamine (n-C16:1) [cytosol]

14. 2-Acyl-sn-glycero-3-phosphoethanolamine (n-C18:0) transporter via facilitated diffusion (periplasm)
   2-Acyl-sn-glycero-3-phosphoethanolamine (n-C18:0) [periplasm] => 2-Acyl-sn-glycero-3-phosphoethanolamine (n-C18:0) [cytosol]

15. 2-Acyl-sn-glycero-3-phosphoethanolamine (n-C18:1) transporter via facilitated diffusion (periplasm)
   2-Acyl-sn-glycero-3-phosphoethanolamine (n-C18:1) [periplasm] => 2-Acyl-sn-glycero-3-phosphoethanolamine (n-C18:1) [cytosol]

16. 2-Acyl-sn-glycero-3-phosphoglycerol (n-C12:0) transporter via facilitated diffusion (periplasm)
   2-Acyl-sn-glycero-3-phosphoglycerol (n-C12:0) [periplasm] => 2-Acyl-sn-glycero-3-phosphoglycerol (n-C12:0) [cytosol]

17. 2-Acyl-sn-glycero-3-phosphoglycerol (n-C14:0) transporter via facilitated diffusion (periplasm)
   2-Acyl-sn-glycero-3-phosphoglycerol (n-C14:0) [periplasm] => 2-Acyl-sn-glycero-3-phosphoglycerol (n-C14:0) [cytosol]

18. 2-Acyl-sn-glycero-3-phosphoglycerol (n-C14:1) transporter via facilitated diffusion (periplasm)
   2-Acyl-sn-glycero-3-phosphoglycerol (n-C14:1) [periplasm] => 2-Acyl-sn-glycero-3-phosphoglycerol (n-C14:1) [cytosol]

19. 2-Acyl-sn-glycero-3-phosphoglycerol (n-C16:0) transporter via facilitated diffusion (periplasm)
   2-Acyl-sn-glycero-3-phosphoglycerol (n-C16:0) [periplasm] => 2-Acyl-sn-glycero-3-phosphoglycerol (n-C16:0) [cytosol]

20. 2-Acyl-sn-glycero-3-phosphoglycerol (n-C16:1) transporter via facilitated diffusion (periplasm)
   2-Acyl-sn-glycero-3-phosphoglycerol (n-C16:1) [periplasm] => 2-Acyl-sn-glycero-3-phosphoglycerol (n-C16:1) [cytosol]

21. 2-Acyl-sn-glycero-3-phosphoglycerol (n-C18:0) transporter via facilitated diffusion (periplasm)
   2-Acyl-sn-glycero-3-phosphoglycerol (n-C18:0) [periplasm] => 2-Acyl-sn-glycero-3-phosphoglycerol (n-C18:0) [cytosol]

22. 2-Acyl-sn-glycero-3-phosphoglycerol (n-C18:1) transporter via facilitated diffusion (periplasm)
   2-Acyl-sn-glycero-3-phosphoglycerol (n-C18:1) [periplasm] => 2-Acyl-sn-glycero-3-phosphoglycerol (n-C18:1) [cytosol]

23. 4-hydroxybenzoaldehyde transport in via proton symport  (periplasm)
   H+ [periplasm] + 4-Hydroxybenzaldehyde [periplasm] => H+ [cytosol] + 4-Hydroxybenzaldehyde [cytosol]

24. N-Acetyl-D-glucosamine transport via PEP:Pyr PTS  (periplasm)
   Phosphoenolpyruvate [cytosol] + N-Acetyl-D-glucosamine [periplasm] => N-Acetyl-D-glucosamine 6-phosphate [cytosol] + Pyruvate [cytosol]
   Genes: (WP_026748454.1 and WP_026748688.1) or (WP_026748454.1 and WP_026748688.1 and WP_026749091.1)

25. Adenine transport via proton symport (reversible) (periplasm)
   Adenine [periplasm] + H+ [periplasm] <=> Adenine [cytosol] + H+ [cytosol]
   Genes: WP_026749238.1

26. Arbutin transport via PEP:Pyr PTS (periplasm)
   Phosphoenolpyruvate [cytosol] + Arbutin [periplasm] => Arbutin 6-phosphate [cytosol] + Pyruvate [cytosol]
   Genes: WP_026748422.1 and WP_026748454.1 and WP_026749091.1

27. L-ascorbate transport via PEP:Pyr PTS (periplasm)
   Phosphoenolpyruvate [cytosol] + L-Ascorbate [periplasm] => L-ascorbate-6-phosphate [cytosol] + Pyruvate [cytosol]
   Genes: WP_021746590.1 and WP_026748454.1 and WP_026748766.1 and WP_026748767.1 and WP_026749091.1

28. Benzaldehyde transport in via proton symport (periplasm)
   H+ [periplasm] + Benzaldehyde [periplasm] => H+ [cytosol] + Benzaldehyde [cytosol]

29. Cellobiose transport via PEPPyr PTS
   Phosphoenolpyruvate [cytosol] + Cellobiose [extracellular space] => Pyruvate [cytosol] + 6pgg c [cytosol]
   Genes: (WP_026749063.1 and WP_026749091.1 and WP_051354350.1) or (WP_026749063.1 and WP_026749091.1 and WP_026749509.1 and WP_026749510.1 and WP_051354350.1)

30. Chitobiose transport via PEP:Pyr PTS (periplasm)
   Phosphoenolpyruvate [cytosol] + N,N'-diacetylchitobiose [periplasm] => Diacetylchitobiose-6-phosphate [cytosol] + Pyruvate [cytosol]
   Genes: WP_026749091.1

31. CO2 transporter via diffusion (periplasm)
   CO2 [periplasm] <=> CO2 [cytosol]
   Genes: none (spontaneous)

32. L-carnitine outward transport (H+ antiport)
   L-Carnitine [periplasm] + H+ [periplasm] <=> L-Carnitine [cytosol] + H+ [cytosol]

33. Ethanol reversible transport via diffusion (periplasm)
   Ethanol [periplasm] <=> Ethanol [cytosol]
   Genes: none (spontaneous)

34. Iron (II) transport via ABC system (GTP) (periplasm)
   GTP [cytosol] + H2O [cytosol] + Fe2+ [periplasm] => Fe2+ [cytosol] + GDP [cytosol] + H+ [cytosol] + Phosphate [cytosol]
   Genes: WP_026748326.1

35. Iron (III) transport via ABC system (GTP) (periplasm)
   GTP [cytosol] + H2O [cytosol] + Fe3+ [periplasm] => Fe3+ [cytosol] + GDP [cytosol] + H+ [cytosol] + Phosphate [cytosol]
   Genes: WP_026748326.1

36. Enterochelin transport (secretion)
   Enterochelin [cytosol] + H+ [periplasm] => H+ [cytosol] + Enterochelin [periplasm]

37. Formate transport via diffusion (cytoplasm to periplasm)
   Formate [cytosol] => Formate [periplasm]

38. Fructose transport via PEP:Pyr PTS (f6p generating) (periplasm)
   Phosphoenolpyruvate [cytosol] + D-Fructose [periplasm] => D-Fructose 6-phosphate [cytosol] + Pyruvate [cytosol]
   Genes: (WP_026748454.1 and WP_026748536.1 and WP_026748537.1 and WP_026748538.1) or (WP_026748454.1 and WP_026748536.1 and WP_026748537.1 and WP_026748538.1 and WP_026749091.1)

39. D-glucose transport via PEP:Pyr PTS (periplasm)
   Phosphoenolpyruvate [cytosol] + D-Glucose [periplasm] => D-Glucose 6-phosphate [cytosol] + Pyruvate [cytosol]
   Genes: (WP_026748454.1 and WP_026748688.1) or (WP_026748454.1 and WP_026748536.1 and WP_026748537.1 and WP_026748538.1) or (WP_026748454.1 and WP_026748536.1 and WP_026748537.1 and WP_026748538.1 and WP_026749091.1)

40. Na+/glutamate symport (periplasm)
   L-Glutamate [periplasm] + Sodium [periplasm] => L-Glutamate [cytosol] + Sodium [cytosol]
   Genes: WP_026749528.1

41. Glycerol transport via channel (periplasm)
   Glycerol [cytosol] <=> Glycerol [periplasm]
   Genes: none (spontaneous)

42. Guanine transport in via proton symport (periplasm)
   Guanine [periplasm] + H+ [periplasm] => Guanine [cytosol] + H+ [cytosol]
   Genes: WP_026749238.1

43. H2O transport via diffusion (periplasm)
   H2O [periplasm] <=> H2O [cytosol]
   Genes: none (spontaneous)

44. Hydrogen transport diffusion (periplasm)
   H2 [periplasm] <=> H2 [cytosol]
   Genes: none (spontaneous)

45. Hypoxanthine transport in via proton symport (periplasm)
   H+ [periplasm] + Hypoxanthine [periplasm] => H+ [cytosol] + Hypoxanthine [cytosol]
   Genes: WP_026749238.1

46. KDO(2)-lipid IV A transport via ABC system (periplasm)
   ATP [cytosol] + H2O [cytosol] + KDO(2)-lipid IV(A) [cytosol] => ADP [cytosol] + H+ [cytosol] + Phosphate [cytosol] + KDO(2)-lipid IV(A) [periplasm]
   Genes: WP_026747351.1 or WP_026747584.1

47. Maltose transport via PEP:Pyr PTS (periplasm)
   Phosphoenolpyruvate [cytosol] + Maltose [periplasm] => Maltose 6'-phosphate [cytosol] + Pyruvate [cytosol]
   Genes: WP_026748454.1 and WP_026748688.1

48. Melibiose transport in via antiport (periplasm)
   Melibiose [cytosol] + H+ [periplasm] => H+ [cytosol] + Melibiose [periplasm]

49. Methanol reversible transport via diffusion (periplasm)
   Methanol [periplasm] <=> Methanol [cytosol]
   Genes: none (spontaneous)

50. Nitrate transport via ABC system (periplasm), EC 3.6.3.26
   ATP [cytosol] + H2O [cytosol] + Nitrate [periplasm] => ADP [cytosol] + H+ [cytosol] + Nitrate [cytosol] + Phosphate [cytosol]

51. Phosphatidate transport via ABC system (n-C12:0, periplasm)
   ATP [cytosol] + H2O [cytosol] + 1,2-didodecanoyl-sn-glycerol 3-phosphate [cytosol] => ADP [cytosol] + H+ [cytosol] + Phosphate [cytosol] + 1,2-didodecanoyl-sn-glycerol 3-phosphate [periplasm]
   Genes: WP_026747351.1 or WP_026747352.1 or WP_026747584.1

52. Phosphatidate transport via ABC system (n-C14:0, periplasm)
   ATP [cytosol] + H2O [cytosol] + 1,2-ditetradecanoyl-sn-glycerol 3-phosphate [cytosol] => ADP [cytosol] + H+ [cytosol] + Phosphate [cytosol] + 1,2-ditetradecanoyl-sn-glycerol 3-phosphate [periplasm]
   Genes: WP_026747351.1 or WP_026747352.1 or WP_026747584.1

53. Phosphatidate transport via ABC system (n-C14:1, periplasm)
   ATP [cytosol] + H2O [cytosol] + 1,2-ditetradec-7-enoyl-sn-glycerol 3-phosphate [cytosol] => ADP [cytosol] + H+ [cytosol] + Phosphate [cytosol] + 1,2-ditetradec-7-enoyl-sn-glycerol 3-phosphate [periplasm]
   Genes: WP_026747351.1 or WP_026747352.1 or WP_026747584.1

54. Phosphatidate transport via ABC system (n-C16:0, periplasm)
   ATP [cytosol] + H2O [cytosol] + 1,2-dihexadecanoyl-sn-glycerol 3-phosphate [cytosol] => ADP [cytosol] + H+ [cytosol] + Phosphate [cytosol] + 1,2-dihexadecanoyl-sn-glycerol 3-phosphate [periplasm]
   Genes: WP_026747351.1 or WP_026747352.1 or WP_026747584.1

55. Phosphatidate transport via ABC system (n-C16:1, periplasm)
   ATP [cytosol] + H2O [cytosol] + 1,2-dihexadec-9-enoyl-sn-glycerol 3-phosphate [cytosol] => ADP [cytosol] + H+ [cytosol] + Phosphate [cytosol] + 1,2-dihexadec-9-enoyl-sn-glycerol 3-phosphate [periplasm]
   Genes: WP_026747351.1 or WP_026747352.1 or WP_026747584.1

56. Phosphatidate transport via ABC system (n-C18:0, periplasm)
   ATP [cytosol] + H2O [cytosol] + 1,2-dioctadecanoyl-sn-glycerol 3-phosphate [cytosol] => ADP [cytosol] + H+ [cytosol] + Phosphate [cytosol] + 1,2-dioctadecanoyl-sn-glycerol 3-phosphate [periplasm]
   Genes: WP_026747351.1 or WP_026747352.1 or WP_026747584.1

57. Phosphatidate transport via ABC system (n-C18:1, periplasm)
   ATP [cytosol] + H2O [cytosol] + 1,2-dioctadec-11-enoyl-sn-glycerol 3-phosphate [cytosol] => ADP [cytosol] + H+ [cytosol] + Phosphate [cytosol] + 1,2-dioctadec-11-enoyl-sn-glycerol 3-phosphate [periplasm]
   Genes: WP_026747351.1 or WP_026747352.1 or WP_026747584.1

58. Phosphatidylethanolamine transport via ABC system (n-C12:0, periplasm)
   ATP [cytosol] + H2O [cytosol] + Phosphatidylethanolamine (didodecanoyl, n-C12:0) [cytosol] => ADP [cytosol] + H+ [cytosol] + Phosphate [cytosol] + Phosphatidylethanolamine (didodecanoyl, n-C12:0) [periplasm]
   Genes: WP_026747351.1 or WP_026747352.1 or WP_026747584.1

59. Phosphatidylethanolamine transport via ABC system (n-C14:0, periplasm)
   ATP [cytosol] + H2O [cytosol] + Phosphatidylethanolamine (ditetradecanoyl, n-C14:0) [cytosol] => ADP [cytosol] + H+ [cytosol] + Phosphate [cytosol] + Phosphatidylethanolamine (ditetradecanoyl, n-C14:0) [periplasm]
   Genes: WP_026747351.1 or WP_026747352.1 or WP_026747584.1

60. Phosphatidylethanolamine transport via ABC system (n-C14:1, periplasm)
   ATP [cytosol] + H2O [cytosol] + Phosphatidylethanolamine (ditetradec-7-enoyl, n-C14:1) [cytosol] => ADP [cytosol] + H+ [cytosol] + Phosphate [cytosol] + Phosphatidylethanolamine (ditetradec-7-enoyl, n-C14:1) [periplasm]
   Genes: WP_026747351.1 or WP_026747352.1 or WP_026747584.1

61. Phosphatidylethanolamine transport via ABC system (n-C16:0, periplasm)
   ATP [cytosol] + H2O [cytosol] + Phosphatidylethanolamine (dihexadecanoyl, n-C16:0) [cytosol] => ADP [cytosol] + H+ [cytosol] + Phosphate [cytosol] + Phosphatidylethanolamine (dihexadecanoyl, n-C16:0) [periplasm]
   Genes: WP_026747351.1 or WP_026747352.1 or WP_026747584.1

62. Phosphatidylethanolamine transport via ABC system (n-C16:1, periplasm)
   ATP [cytosol] + H2O [cytosol] + Phosphatidylethanolamine (dihexadec-9enoyl, n-C16:1) [cytosol] => ADP [cytosol] + H+ [cytosol] + Phosphate [cytosol] + Phosphatidylethanolamine (dihexadec-9enoyl, n-C16:1) [periplasm]
   Genes: WP_026747351.1 or WP_026747352.1 or WP_026747584.1

63. Phosphatidylethanolamine transport via ABC system (n-C18:0, periplasm)
   ATP [cytosol] + H2O [cytosol] + Phosphatidylethanolamine (dioctadecanoyl, n-C18:0) [cytosol] => ADP [cytosol] + H+ [cytosol] + Phosphate [cytosol] + Phosphatidylethanolamine (dioctadecanoyl, n-C18:0) [periplasm]
   Genes: WP_026747351.1 or WP_026747352.1 or WP_026747584.1

64. Phosphatidylethanolamine transport via ABC system (n-C18:1, periplasm)
   ATP [cytosol] + H2O [cytosol] + Phosphatidylethanolamine (dioctadec-11-enoyl, n-C18:1) [cytosol] => ADP [cytosol] + H+ [cytosol] + Phosphate [cytosol] + Phosphatidylethanolamine (dioctadec-11-enoyl, n-C18:1) [periplasm]
   Genes: WP_026747351.1 or WP_026747352.1 or WP_026747584.1

65. Phosphatidylglycerol transport via ABC system (n-C12:0, periplasm)
   ATP [cytosol] + H2O [cytosol] + Phosphatidylglycerol (didodecanoyl, n-C12:0) [cytosol] => ADP [cytosol] + H+ [cytosol] + Phosphate [cytosol] + Phosphatidylglycerol (didodecanoyl, n-C12:0) [periplasm]
   Genes: WP_026747351.1 or WP_026747352.1 or WP_026747584.1

66. Phosphatidylglycerol transport via ABC system (n-C14:0, periplasm)
   ATP [cytosol] + H2O [cytosol] + Phosphatidylglycerol (ditetradecanoyl, n-C14:0) [cytosol] => ADP [cytosol] + H+ [cytosol] + Phosphate [cytosol] + Phosphatidylglycerol (ditetradecanoyl, n-C14:0) [periplasm]
   Genes: WP_026747351.1 or WP_026747352.1 or WP_026747584.1

67. Phosphatidylglycerol transport via ABC system (n-C14:1, periplasm)
   ATP [cytosol] + H2O [cytosol] + Phosphatidylglycerol (ditetradec-7-enoyl, n-C14:1) [cytosol] => ADP [cytosol] + H+ [cytosol] + Phosphate [cytosol] + Phosphatidylglycerol (ditetradec-7-enoyl, n-C14:1) [periplasm]
   Genes: WP_026747351.1 or WP_026747352.1 or WP_026747584.1

68. Phosphatidylglycerol transport via ABC system (n-C16:0, periplasm)
   ATP [cytosol] + H2O [cytosol] + Phosphatidylglycerol (dihexadecanoyl, n-C16:0) [cytosol] => ADP [cytosol] + H+ [cytosol] + Phosphate [cytosol] + Phosphatidylglycerol (dihexadecanoyl, n-C16:0) [periplasm]
   Genes: WP_026747351.1 or WP_026747352.1 or WP_026747584.1

69. Phosphatidylglycerol transport via ABC system (n-C16:1, periplasm)
   ATP [cytosol] + H2O [cytosol] + Phosphatidylglycerol (dihexadec-9-enoyl, n-C16:1) [cytosol] => ADP [cytosol] + H+ [cytosol] + Phosphate [cytosol] + Phosphatidylglycerol (dihexadec-9-enoyl, n-C16:1) [periplasm]
   Genes: WP_026747351.1 or WP_026747352.1 or WP_026747584.1

70. Phosphatidylglycerol transport via ABC system (n-C18:0, periplasm)
   ATP [cytosol] + H2O [cytosol] + Phosphatidylglycerol (dioctadecanoyl, n-C18:0) [cytosol] => ADP [cytosol] + H+ [cytosol] + Phosphate [cytosol] + Phosphatidylglycerol (dioctadecanoyl, n-C18:0) [periplasm]
   Genes: WP_026747351.1 or WP_026747352.1 or WP_026747584.1

71. Phosphatidylglycerol transport via ABC system (n-C18:1, periplasm)
   ATP [cytosol] + H2O [cytosol] + Phosphatidylglycerol (dioctadec-11-enoyl, n-C18:1) [cytosol] => ADP [cytosol] + H+ [cytosol] + Phosphate [cytosol] + Phosphatidylglycerol (dioctadec-11-enoyl, n-C18:1) [periplasm]
   Genes: WP_026747351.1 or WP_026747352.1 or WP_026747584.1

72. Phosphatidylglycerophosphate transport via ABC system (n-C12:0, periplasm)
   ATP [cytosol] + H2O [cytosol] + Phosphatidylglycerophosphate (didodecanoyl, n-C12:0) [cytosol] => ADP [cytosol] + H+ [cytosol] + Phosphate [cytosol] + Phosphatidylglycerophosphate (didodecanoyl, n-C12:0) [periplasm]
   Genes: WP_026747351.1 or WP_026747352.1 or WP_026747584.1

73. Phosphatidylglycerophosphate transport via ABC system (n-C14:0, periplasm)
   ATP [cytosol] + H2O [cytosol] + Phosphatidylglycerophosphate (ditetradecanoyl, n-C14:0) [cytosol] => ADP [cytosol] + H+ [cytosol] + Phosphate [cytosol] + Phosphatidylglycerophosphate (ditetradecanoyl, n-C14:0) [periplasm]
   Genes: WP_026747351.1 or WP_026747352.1 or WP_026747584.1

74. Phosphatidylglycerophosphate transport via ABC system (n-C16:0, periplasm)
   ATP [cytosol] + H2O [cytosol] + Phosphatidylglycerophosphate (dihexadecanoyl, n-C16:0) [cytosol] => ADP [cytosol] + H+ [cytosol] + Phosphate [cytosol] + Phosphatidylglycerophosphate (dihexadecanoyl, n-C16:0) [periplasm]
   Genes: WP_026747351.1 or WP_026747352.1 or WP_026747584.1

75. Phosphatidylglycerophosphate transport via ABC system (n-C16:1, periplasm)
   ATP [cytosol] + H2O [cytosol] + Phosphatidylglycerophosphate (dihexadec-9-enoyl, n-C16:1) [cytosol] => ADP [cytosol] + H+ [cytosol] + Phosphate [cytosol] + Phosphatidylglycerophosphate (dihexadec-9-enoyl, n-C16:1) [periplasm]
   Genes: WP_026747351.1 or WP_026747352.1 or WP_026747584.1

76. Phosphatidylglycerophosphate transport via ABC system (n-C18:0, periplasm)
   ATP [cytosol] + H2O [cytosol] + Phosphatidylglycerophosphate (dioctadecanoyl, n-C18:0) [cytosol] => ADP [cytosol] + H+ [cytosol] + Phosphate [cytosol] + Phosphatidylglycerophosphate (dioctadecanoyl, n-C18:0) [periplasm]
   Genes: WP_026747351.1 or WP_026747352.1 or WP_026747584.1

77. Phosphatidylglycerophosphate transport via ABC system (n-C18:1, periplasm)
   ATP [cytosol] + H2O [cytosol] + Phosphatidylglycerophosphate (dioctadec-11-enoyl, n-C18:1) [cytosol] => ADP [cytosol] + H+ [cytosol] + Phosphate [cytosol] + Phosphatidylglycerophosphate (dioctadec-11-enoyl, n-C18:1) [periplasm]
   Genes: WP_026747351.1 or WP_026747352.1 or WP_026747584.1

78. Na+/Propionate symporter (periplasm)
   Sodium [periplasm] + Propionate (n-C3:0) [periplasm] => Sodium [cytosol] + Propionate (n-C3:0) [cytosol]

79. Trehalose transport via PEP:Pyr PTS (periplasm), EC 2.7.1.69
   Phosphoenolpyruvate [cytosol] + Trehalose [periplasm] => Pyruvate [cytosol] + Alpha,alpha'-Trehalose 6-phosphate [cytosol]
   Genes: WP_026747911.1 or (WP_026748454.1 and WP_026748462.1 and WP_026748688.1) or (WP_026748454.1 and WP_026748462.1 and WP_026748688.1 and WP_026749091.1)

80. UHBZ1t LPAREN pp RPAREN
   H+ [periplasm] + 4-Hydroxybenzoate [periplasm] <=> 4-Hydroxybenzoate [cytosol] + H+ [cytosol]

81. D-arabinose transport via ABC system (periplasm)
   ATP [cytosol] + H2O [cytosol] + D Arabinose [periplasm] => ADP [cytosol] + H+ [cytosol] + Phosphate [cytosol] + D Arabinose [cytosol]

82. D-arabinose transport via proton antiport (periplasm)
   H+ [periplasm] + D Arabinose [cytosol] => H+ [cytosol] + D Arabinose [periplasm]
   Genes: WP_026748016.1

Subsystem: Transport, Inner Membrane